A KEGG organism pathway
Organism: Jannaschia ovalis (Prokaryotes > Bacteria > Alphaproteobacteria > Jannaschia)
The steps and any description are KEGG's general ones. This genome's genes are matched to them by orthology.
Only part of this genome's gene assignments is listed here.

Reactions
* Succinate + Quinone => Fumarate + Hydroquinone. Quinone + Succinate <=> Hydroquinone + Fumarate (R02164, EC 1.3.5.1). Catalysed by succinate dehydrogenase flavoprotein subunit: sdhA (P8627_07380); succinate dehydrogenase cytochrome b subunit: sdhC (P8627_07390); succinate dehydrogenase subunit D: sdhC (P8627_09645).
* Ubiquinone + NADH + H+ => Ubiquinol + NAD+. Ubiquinone + NADH + H+ + 4 H+ <=> Ubiquinol + NAD+ + 4 H+ (R11945, EC 7.1.1.2). Catalysed by NADH-quinone oxidoreductase subunit F: nuoF (P8627_11435); NADH-quinone oxidoreductase subunit G: nuoG (P8627_11460); NADH-quinone oxidoreductase subunit H: nuoH (P8627_11470); NADH-quinone oxidoreductase subunit I: nuoI (P8627_11475); NADH-quinone oxidoreductase subunit K: nuoK (P8627_11490); NADH-quinone oxidoreductase subunit L: nuoL (P8627_11495); NADH-quinone oxidoreductase subunit N: nuoN (P8627_11505).

Other genes on the map
* ccoN (P8627_13650): cytochrome c oxidase cbb3-type subunit I [K00404; EC 7.1.1.9]
* ccoO (P8627_13655): cytochrome c oxidase cbb3-type subunit II [K00405]
* ccoP (P8627_13665): cytochrome c oxidase cbb3-type subunit III [K00406]
* petA (P8627_09000): ubiquinol-cytochrome c reductase iron-sulfur subunit [K00411; EC 7.1.1.8]
* P8627_06325: F0F1 ATP synthase subunit B [K02109]
* P8627_06335: F0F1 ATP synthase subunit C [K02110]
* atpA (P8627_06695): F-type H+/Na+-transporting ATPase subunit alpha [K02111; EC 7.1.2.2, 7.2.2.1]
* atpD (P8627_06685): F-type H+/Na+-transporting ATPase subunit beta [K02112; EC 7.1.2.2, 7.2.2.1]
* cyoE (P8627_06455): heme o synthase [K02257; EC 2.5.1.141]
* coxB (P8627_06460): cytochrome c oxidase subunit II [K02275; EC 7.1.1.9]
* ppk2 (P8627_09815): polyphosphate kinase [K22468; EC 2.7.4.34]
* ppk2 (P8627_15100): polyphosphate kinase [K22468; EC 2.7.4.34]

Name of this pathway: Oxidative phosphorylation - Jannaschia ovalis
KEGG pathway jov00190
Class: Metabolism > Energy metabolism

Modules complete in this genome
* Cytochrome c oxidase, cbb3-type (M00156)
* NADH:quinone oxidoreductase, prokaryotes (M00144)
* Succinate dehydrogenase, prokaryotes (M00149)
* Cytochrome bc1 complex respiratory unit (M00151)
* Cytochrome c oxidase, prokaryotes (M00155)
* F-type ATPase, prokaryotes and chloroplasts (M00157)
